MapMan bin: Protein homeostasis > proteolysis > serine-type peptidase activities > S8-class protease (subtilisin) families > protease (SBT3)
Species: Vaccinium macrocarpon
Database: MapMan bin assignment (PLAZA 5.0)
Identifier: 19.4.2.1.3
Parent bin: Protein homeostasis > proteolysis > serine-type peptidase activities > S8-class protease (subtilisin) families

Genes assigned to this bin (2):
- vmacro02060
- vmacro11483
